Menaquinone biosynthesis in Candidatus Azobacteroides pseudotrichonymphae genomovar. CFP2 CfPt1-2

Genome GCF_000010645.1 (Bacteroidota); 2 of 12 orthologous groups present.

- FadM, 1,4-dihydroxy-2-naphthoyl-CoA hydrolase (COG0824; EC 3.1.2.28): CFPG_RS03490 (WP_012573626.1, 134 aa)
  1,4-dihydroxy-2-naphthoyl-CoA + H2O = 1,4-dihydroxy-2-naphthoate + CoA + H(+)
- MenA, 1,4-dihydroxy-2-naphthoate polyprenyltransferase (COG1575; EC 2.5.1.74): CFPG_RS03090 (WP_012573559.1, 329 aa)
  an all-trans-polyprenyl diphosphate + 1,4-dihydroxy-2-naphthoate + H(+) = a 2-demethylmenaquinol + CO2 + diphosphate
Not found in this genome: MenF (COG1169), MenD (COG1165), MenH (COG0596), MenC (COG1441), MenE/FadK (COG0318), MenB (COG0447), MqnA (COG1427), Add (COG1816), MtnN (COG0775), MqnD (COG2107)
